One subsystem of Path2Models BMID000000142229, a genome-scale metabolic model of Marinobacter sp. BSs20148: 23 reactions and 42 genes.
The model assigns no subsystems; reactions are grouped by the KEGG pathway of their KEGG reaction, so a group may be only a fragment of its pathway. Arrows are two-way because the pipeline did not curate directions.

- H(+) + crotonoyl-CoA(4-) + FADH2 <=> H(+) + butanoyl-CoA + FAD in the intracellular. Butanoyl-CoA:oxygen 2-oxidoreductase (EC 1.3.3.6, 1.3.8.1, 1.3.8.7, 1.3.99.-, 1.3.99.2, 1.3.99.3), encoded by MRBBS_3603 or MRBBS_3712.
- H(+) + NADH(2-) + crotonoyl-CoA(4-) <=> butanoyl-CoA + NAD(+) in the intracellular. Butanoyl-CoA:(acceptor) 2,3-oxidoreductase (EC 1.3.1.44, 1.3.8.1, 1.3.99.2), encoded by MRBBS_3603 or MRBBS_3712.
- H(+) + NADH(2-) + acetoacetyl-CoA(4-) <=> (S)-3-hydroxybutanoyl-CoA(4-) + NAD(+) in the intracellular. (S)-3-Hydroxybutanoyl-CoA:NAD+ oxidoreductase (EC 1.1.1.157, 1.1.1.211, 1.1.1.35), encoded by MRBBS_1699 or MRBBS_3168 or MRBBS_3295.
- H2O + crotonoyl-CoA(4-) <=> (S)-3-hydroxybutanoyl-CoA(4-) in the intracellular. (S)-3-Hydroxybutanoyl-CoA hydro-lyase (EC 4.2.1.-, 4.2.1.116, 4.2.1.17, 4.2.1.55), encoded by MRBBS_1699 or MRBBS_3293.
- (R)-3-hydroxybutanoyl-CoA(4-) <=> (S)-3-hydroxybutanoyl-CoA(4-) in the intracellular. (S)-3-Hydroxybutanoyl-CoA 3-epimerase (EC 5.1.2.3), encoded by MRBBS_1699.
- H(+) + acetoacetyl-CoA(4-) + NADPH <=> (S)-3-hydroxybutanoyl-CoA(4-) + NADP(+) in the intracellular. (S)-3-Hydroxybutanoyl-CoA:NADP+ oxidoreductase (EC 1.1.1.157, 1.1.1.35), encoded by MRBBS_3295 or MRBBS_1699 or MRBBS_3168.
- 2 H(+) + succinate(2-) + NADPH <=> 4-oxobutanoate + H2O + NADP(+) in the intracellular. Succinate-semialdehyde:NADP+ oxidoreductase (EC 1.2.1.16, 1.2.1.79), encoded by MRBBS_0325 or MRBBS_0382 or MRBBS_0402 or MRBBS_0914 or MRBBS_2246 or MRBBS_3627.
- H(+) + acetoacetyl-CoA(4-) + NADPH <=> (R)-3-hydroxybutanoyl-CoA(4-) + NADP(+) in the intracellular. (R)-3-Hydroxybutanoyl-CoA:NADP+ oxidoreductase (EC 1.1.1.36), encoded by MRBBS_2449.
- CoA + poly(3-hydroxybutyrate) <=> (R)-3-hydroxybutanoyl-CoA(4-) in the intracellular. R04254 (EC 2.3.1.-), encoded by MRBBS_1804.
- 2 H(+) + NADH(2-) + succinate(2-) <=> 4-oxobutanoate + H2O + NAD(+) in the intracellular. Succinate-semialdehyde:NAD+ oxidoreductase (EC 1.2.1.16, 1.2.1.24), encoded by MRBBS_0325 or MRBBS_0382 or MRBBS_0402 or MRBBS_0914 or MRBBS_2246 or MRBBS_3627.
- (R)-3-hydroxybutanoate + NAD(+) <=> H(+) + NADH(2-) + acetoacetate in the intracellular. (R)-3-Hydroxybutanoate:NAD+ oxidoreductase (EC 1.1.1.30), encoded by MRBBS_0104.
- acetoacetate + acetyl-CoA(4-) <=> (3S)-3-hydroxy-3-methylglutaryl-CoA(5-) in the intracellular. (S)-3-hydroxy-3-methylglutaryl-CoA acetoacetate-lyase (acetyl-CoA-forming) (EC 4.1.3.4), encoded by MRBBS_2582.
- diphosphate(3-) + acetoacetyl-CoA(4-) + AMP <=> CoA + acetoacetate + ATP in the intracellular. Acetoacetate:CoA ligase (AMP-forming) (EC 6.2.1.16), encoded by MRBBS_0105.
- (R)-malate(2-) + NAD(+) <=> NADH(2-) + CO(2) + pyruvate in the intracellular. (R)-Malate:NAD+ oxidoreductase (decarboxylating) (EC 1.1.1.83), encoded by MRBBS_2629.
- H(+) + L-glutamate <=> CO(2) + 4-aminobutanoate in the intracellular. L-glutamate 1-carboxy-lyase (4-aminobutanoate-forming) (EC 4.1.1.15, 4.1.1.19), encoded by MRBBS_3581.
- H(+) + 2 pyruvate <=> CO(2) + 2-acetyllactate in the intracellular. pyruvate:pyruvate acetaldehydetransferase (decarboxylating) (EC 2.2.1.6, 4.1.3.18), encoded by MRBBS_0150 or MRBBS_0742 or MRBBS_0743 or MRBBS_1277 or MRBBS_2572 or MRBBS_2573 or MRBBS_3125 or MRBBS_3403.
- H(+) + CO(2) + reduced ferredoxin + acetyl-CoA(4-) <=> CoA + oxidized ferredoxin + pyruvate in the intracellular. pyruvate:ferredoxin 2-oxidoreductase (CoA-acetylating) (EC 1.2.7.-, 1.2.7.1), encoded by MRBBS_1710 or MRBBS_3316 or MRBBS_3317 or MRBBS_3515.
- CoA + pyruvate <=> acetyl-CoA(4-) + formate in the intracellular. Acetyl-CoA:formate C-acetyltransferase (EC 1.97.1.4, 2.3.1.54), encoded by MRBBS_1710 or MRBBS_3316 or MRBBS_3317 or MRBBS_3515.
- CoA + acetoacetyl-CoA(4-) <=> 2 acetyl-CoA(4-) in the intracellular. Acetyl-CoA:acetyl-CoA C-acetyltransferase (EC 2.3.1.16, 2.3.1.9), encoded by MRBBS_2574 or MRBBS_3167 or MRBBS_3171 or MRBBS_3216.
- H(+) + NADH(2-) + (R)-acetoin <=> (R,R)-butane-2,3-diol + NAD(+) in the intracellular. (R,R)-Butane-2,3-diol:NAD+ oxidoreductase (EC 1.1.1.4), encoded by MRBBS_2889.
- H(+) + NADH(2-) + butane-2,3-dione <=> (R)-acetoin + NAD(+) in the intracellular. (R)-Acetoin:NAD+ oxidoreductase (EC 1.1.1.303, 1.1.1.4, 1.1.1.5), encoded by MRBBS_2889.
- succinate(2-) + Ubiquinone <=> Ubiquinol + fumarate(2-) in the intracellular. Succinate:ubiquinone oxidoreductase (EC 1.3.5.1), encoded by MRBBS_1704 or MRBBS_1705 or MRBBS_1706 or MRBBS_1707.
- fumarate(2-) <=> maleate(2-) in the intracellular. Maleate cis-trans-isomerase (EC 5.2.1.1), encoded by MRBBS_2286 or MRBBS_2436.

Subsystem: Butanoate metabolism